MapMan bin: Lipid metabolism > galactolipid and sulfolipid biosynthesis
Species: Oryza sativa Kitaake
Database: MapMan bin assignment (PLAZA 5.0)
Identifier: 5.3
Parent bin: Lipid metabolism
Child terms with annotated genes: Lipid metabolism > galactolipid and sulfolipid biosynthesis > phosphatidate phosphatase (2); Lipid metabolism > galactolipid and sulfolipid biosynthesis > monogalactosyldiacylglycerol synthase (MGD) (3); Lipid metabolism > galactolipid and sulfolipid biosynthesis > digalactosyldiacylglycerol synthase (DGD) (5); Lipid metabolism > galactolipid and sulfolipid biosynthesis > galactolipid galactosyltransferase (SFR2) (1); Lipid metabolism > galactolipid and sulfolipid biosynthesis > plastidial UDP-glucose pyrophosphorylase (1); Lipid metabolism > galactolipid and sulfolipid biosynthesis > UDP-sulfoquinovose synthase (1); Lipid metabolism > galactolipid and sulfolipid biosynthesis > UDP-sulfoquinovose:DAG sulfoquinovosyltransferase (3)

Lipid metabolism > galactolipid and sulfolipid biosynthesis > phosphatidate phosphatase (2):
OsKitaake05g188800, OsKitaake11g196800

Lipid metabolism > galactolipid and sulfolipid biosynthesis > monogalactosyldiacylglycerol synthase (MGD) (3):
- OsKitaake02g372000
- OsKitaake08g107000
- OsKitaake09g104100

Lipid metabolism > galactolipid and sulfolipid biosynthesis > digalactosyldiacylglycerol synthase (DGD) (5):
- OsKitaake03g124000
- OsKitaake04g123400
- OsKitaake02g198500
- OsKitaake03g088300
- OsKitaake11g039400

Lipid metabolism > galactolipid and sulfolipid biosynthesis > galactolipid galactosyltransferase (SFR2) (1):
OsKitaake11g234100

Lipid metabolism > galactolipid and sulfolipid biosynthesis > plastidial UDP-glucose pyrophosphorylase (1):
OsKitaake05g192800

Lipid metabolism > galactolipid and sulfolipid biosynthesis > UDP-sulfoquinovose synthase (1):
OsKitaake05g146600

Lipid metabolism > galactolipid and sulfolipid biosynthesis > UDP-sulfoquinovose:DAG sulfoquinovosyltransferase (3):
- OsKitaake03g121200
- OsKitaake07g000200
- OsKitaake01g028700
